L-homocysteine biosynthesis in Ornithinicoccus hortensis

Class: Amino-acid biosynthesis. Proteins placed by automatic annotation (unreviewed entries).

Sub-pathway: L-homocysteine from S-adenosyl-L-homocysteine
Step 1 of 1: adenosylhomocysteinase (EC 3.13.2.1). Genes: ahcY (FB467_1432, A0A542YQJ7)
  S-adenosyl-L-homocysteine + H2O = L-homocysteine + adenosine [RHEA:21708]
